Monobactam biosynthesis - Paraburkholderia tropica
KEGG pathway ptro00261
Organism: Paraburkholderia tropica (Prokaryotes > Bacteria > Betaproteobacteria > Paraburkholderia)
Derived from the reference map by orthology, which does not show that the pathway is active here.
Class: Metabolism > Biosynthesis of other secondary metabolites

Monobactams are beta-lactam antibiotics containing a monocyclic beta-lactam nucleus, which is structurally different from penicillin and cephalosporin core structures with another fused ring. This diagram shows biosynthesis of nocardicin A, a naturally occurring monobactam, via the pentapeptide formed by condensation of L-4-hydroxyphenylglycine (L-pHPG), L-arginine and L-serine. Other naturally occurring monobactams are also shown but the biosynthetic pathway is not yet fully characterized. Sulfazecin and other 3-aminomonobactamic acid derivatives are derived from serine or threonine, and tabtoxinine-beta-lactam is a phytotoxin. Aztreonam, a synthetic monobactam originally isolated as SQ 26,180 from Chromobacterium violaceum, is the first clinically used monobactam.

[Reactions]
L-4-Hydroxyphenylglycine + L-Arginine + L-Serine => Nocardicin G. 5 ATP + 3 L-4-Hydroxyphenylglycine + L-Arginine + L-Serine + H2O <=> 5 AMP + 5 Diphosphate + Nocardicin G + L-4-Hydroxyphenylglycyl-L-arginine (R10880). Catalysed by MbtH protein: G5S35_35545.
L-Aspartate => 4-Phospho-L-aspartate. ATP + L-Aspartate <=> ADP + 4-Phospho-L-aspartate (R00480, EC 2.7.2.4). Catalysed by aspartate kinase: G5S35_06215.
Sulfate => Adenylyl sulfate. ATP + Sulfate <=> Diphosphate + Adenylyl sulfate (R00529, EC 2.7.7.4). Catalysed by sulfate adenylyltransferase subunit 1: G5S35_03395; sulfate adenylyltransferase subunit 2: cysD (G5S35_03390).
Pyruvate + L-Aspartate 4-semialdehyde => (2S,4S)-4-Hydroxy-2,3,4,5-tetrahydrodipicolinate. L-Aspartate 4-semialdehyde + Pyruvate <=> (2S,4S)-4-Hydroxy-2,3,4,5-tetrahydrodipicolinate + H2O (R10147, EC 4.3.3.7). Catalysed by 4-hydroxy-tetrahydrodipicolinate synthase: G5S35_06010, G5S35_18100, dapA (G5S35_19325), G5S35_22935, G5S35_28915.
(2S,4S)-4-Hydroxy-2,3,4,5-tetrahydrodipicolinate => 2,3,4,5-Tetrahydrodipicolinate. 2,3,4,5-Tetrahydrodipicolinate + NAD+ + H2O <=> (2S,4S)-4-Hydroxy-2,3,4,5-tetrahydrodipicolinate + NADH + H+ (R04198, EC 1.17.1.8). Catalysed by 4-hydroxy-tetrahydrodipicolinate reductase: dapB (G5S35_01865).
(2S,4S)-4-Hydroxy-2,3,4,5-tetrahydrodipicolinate => 2,3,4,5-Tetrahydrodipicolinate. 2,3,4,5-Tetrahydrodipicolinate + NADP+ + H2O <=> (2S,4S)-4-Hydroxy-2,3,4,5-tetrahydrodipicolinate + NADPH + H+ (R04199, EC 1.17.1.8). Catalysed by 4-hydroxy-tetrahydrodipicolinate reductase: dapB.

[Other genes on the map]
asd (G5S35_22050): aspartate-semialdehyde dehydrogenase [K00133; EC 1.2.1.11]
asd (G5S35_38080): aspartate-semialdehyde dehydrogenase [K00133; EC 1.2.1.11]

[Compounds on the reference map, across all species]
S-Adenosyl-L-methionine; Pyruvate; L-Aspartate; Sulfate; L-Arginine; L-Serine; L-Tyrosine; L-Threonine; Adenylyl sulfate; L-Aspartate 4-semialdehyde; Isonocardicin A; 3-(4-Hydroxyphenyl)pyruvate; Nocardicin E; Nocardicin A; 4-Phospho-L-aspartate; (S)-4-Hydroxymandelate; 4-Hydroxyphenylglyoxylate; 2,3,4,5-Tetrahydrodipicolinate; N-Acetyl-L-2-amino-6-oxopimelate; L-4-Hydroxyphenylglycine; SQ 26180; Nocardicin C; Isonocardicin C; Nocardicin G; (2S,4S)-4-Hydroxy-2,3,4,5-tetrahydrodipicolinate; C20911; C20912; C20913; C20914; C20915; C20916; Tabtoxin; Tabtoxinine-beta-lactam; Isotabtoxin; Tabtoxinine-delta-lactam; N1-Acetyl-tabtoxinine-beta-lactam; Sulfazecin; MM 42842; 3alpha-Hydroxy-3-aminoacylmonobactamic acid

[Related pathways]
Alanine, aspartate and glutamate metabolism; Glycine, serine and threonine metabolism; Lysine biosynthesis; Phenylalanine, tyrosine and tryptophan biosynthesis
